MapMan bin: Protein homeostasis > ubiquitin-proteasome system > ubiquitin-fold protein conjugation > ubiquitin conjugation (ubiquitylation) > polyubiquitination > Ubc13-Uev1 conjugating E2 complex > component Ubc13
Species: Calamus simplicifolius
Database: MapMan bin assignment (PLAZA 5.0)
Identifier: 19.2.2.1.5.1.1
Parent bin: Protein homeostasis > ubiquitin-proteasome system > ubiquitin-fold protein conjugation > ubiquitin conjugation (ubiquitylation) > polyubiquitination > Ubc13-Uev1 conjugating E2 complex

Genes assigned to this bin (3):
- CALSI_Maker00003569
- CALSI_Maker00015230
- CALSI_Maker00020546
